MapMan bin: Vesicle trafficking > multi-pathway trafficking regulation > clathrin coated vesicle (CCV) machinery > AP-3 cargo adaptor complex > small subunit sigma (AP3S)
Species: Manihot esculenta
Database: MapMan bin assignment (MapMan store resource 540)
Identifier: 22.5.1.4.4
Parent bin: Vesicle trafficking > multi-pathway trafficking regulation > clathrin coated vesicle (CCV) machinery > AP-3 cargo adaptor complex

Genes assigned to this bin (1):
- LOC110601357 (AP-3 complex subunit sigma)
